D-ribose degradation in Streptomyces aurantiacus JA 4570

Class: Carbohydrate metabolism. Proteins placed by automatic annotation (unreviewed entries).

Sub-pathway: D-ribose 5-phosphate from beta-D-ribopyranose
Step 1 of 2: D-ribose pyranase (EC 5.4.99.62). Genes: rbsD (STRAU_4546, S3ZFC2)
  beta-D-ribopyranose = beta-D-ribofuranose [RHEA:25432]
Step 2 of 2: ribokinase (EC 2.7.1.15). Genes: rbsK (STRAU_2432, S3ZMU0), rbsK (STRAU_4545, S3ZVB8)
  D-ribose + ATP = D-ribose 5-phosphate + ADP + H(+) [RHEA:13697]
